Exchange/demand reaction in Oceanobacillus massiliensis str N diop
Subsystem of AGORA2 Oceanobacillus massiliensis str N diop, a genome-scale metabolic model of Oceanobacillus massiliensis str N diop, version 2.01. It holds 138 reactions and 108 genes.
Reactions are grouped by the subsystem they have in other AGORA2 strains.

1. Demand for ATP, Cytosolic
   ATP + Water -> ADP + proton + hydrogenphosphate  (cytoplasm)

2. DNA replication
   -> DNA replication  (cytoplasm)
   Genes: OMHG_RS06480 and OMHG_RS14610 and OMHG_RS05235 and OMHG_RS06390 and OMHG_RS05335 and OMHG_RS10480 and OMHG_RS05110 and OMHG_RS05240 and OMHG_RS05210 and OMHG_RS06600 and OMHG_RS05385 and OMHG_RS12050 and unknown gene and OMHG_RS11290 and OMHG_RS10485 and OMHG_RS12155 and OMHG_RS10280 and (OMHG_RS05215 or OMHG_RS07650) and (OMHG_RS04935 or OMHG_RS11130) and unknown gene and OMHG_RS05705 and unknown gene and OMHG_RS14605

3. Protein biosynthesis
   -> Protein biosynthesis  (cytoplasm)
   Genes: OMHG_RS16925 and OMHG_RS03575 and OMHG_RS16945 and OMHG_RS11955 and OMHG_RS06710 and OMHG_RS10110 and OMHG_RS06855 and OMHG_RS17760 and OMHG_RS12455 and unknown gene and OMHG_RS06555 and OMHG_RS16875 and OMHG_RS06100 and OMHG_RS06190 and OMHG_RS17025 and OMHG_RS11950 and OMHG_RS16995 and OMHG_RS11145 and OMHG_RS17070 and OMHG_RS16965 and OMHG_RS12480 and OMHG_RS05420 and OMHG_RS00270 and OMHG_RS11505 and OMHG_RS11510 and OMHG_RS11645 and OMHG_RS16975 and (OMHG_RS08280 or OMHG_RS09915) and OMHG_RS11215 and OMHG_RS16955 and OMHG_RS14585 and OMHG_RS16950 and OMHG_RS16910 and OMHG_RS03660 and OMHG_RS16880 and OMHG_RS17020 and OMHG_RS16935 and OMHG_RS11635 and OMHG_RS16830 and OMHG_RS16905 and OMHG_RS12025 and OMHG_RS05085 and OMHG_RS16805 and OMHG_RS16960 and OMHG_RS16885 and unknown gene and OMHG_RS16895 and unknown gene and OMHG_RS17030 and OMHG_RS05115 and OMHG_RS12040 and OMHG_RS14575 and OMHG_RS06595 and OMHG_RS16840 and OMHG_RS06435 and OMHG_RS16900 and OMHG_RS05645 and OMHG_RS16800 and OMHG_RS16970 and OMHG_RS05105 and OMHG_RS16990 and OMHG_RS16845 and OMHG_RS17080 and OMHG_RS16850 and OMHG_RS11285 and (OMHG_RS10995 or OMHG_RS18105) and OMHG_RS16915 and OMHG_RS14580 and OMHG_RS16930 and OMHG_RS16940 and OMHG_RS12030 and OMHG_RS06460 and OMHG_RS16920 and OMHG_RS11710 and OMHG_RS11150 and OMHG_RS16890 and unknown gene

4. RNA transcription
   -> RNA transcription  (cytoplasm)
   Genes: OMHG_RS05040 and OMHG_RS17010 and OMHG_RS16835 and OMHG_RS06140 and OMHG_RS06490 and OMHG_RS05205 and OMHG_RS11125 and OMHG_RS05045 and unknown gene and OMHG_RS17005 and OMHG_RS10145 and OMHG_RS06440 and unknown gene

Boundary reactions, cytoplasm, leaves the system: 4-Hydroxy-benzyl alcohol; 5-deoxyribose.

Boundary reactions, cytoplasm, both ways: 4,5-dihydroxy-2,3-pentanedione; Produced biomass; Peptidoglycan polymer (n-1 subunits).

Boundary reactions, extracellular, both ways: 1,2-Diacyl-sn-glycerol (dioctadecanoyl, n-C18:0); meso-2,6-Diaminoheptanedioate; L-cysteate(1-); Acetate; N-acetyl-D-glucosamine; Adenosine; Adenosylcobalamin; L-alanyl-L-aspartate; L-alanyl-L-glutamine; L-alanyl-L-glutamate; L-alanylglycine; L-alanyl-L-histidine; L-alanyl-L-leucine; L-alanyl-L-threonine; L-arabinose; Arbutin; L-arginine; Arsenobetaine; L-asparagine; arsenite; arsenate; L-aspartate; (R)-3-hydroxybutyrate; Biotin; butanesulfonate; benzoate; Benzamide; calcium(2+); Cob(I)alamin; Cob(II)alamin; Cadmium; cellobiose; L-cysteinylglycine; Citrate; Chloride; Carbon dioxide; Co2+; crotonobetaine; Cu2+; Cytidine; 2-deoxyadenosine; Deoxycytidine; Deoxyguanosine; Deoxyinosine; Deoxyuridine; ethanesulfonate; Fe2+; Fe3+; Ferrichrome; D-Fructose; Fumarate; galactitol; D-Glucosamine; gamma-butyrobetaine; glycolaldehyde; D-glucose; D-gluconate; L-glutamate; Glycyl-L-asparagine; Glycyl-L-aspartate; glycine betaine; Glycerol; Glycerol 3-phosphate; Gly-Cys; Glycyl-L-glutamine; Glycyl-L-glutamate; Glycylleucine; Glycyl-L-methionine; Glycylphenylalanine; Glycylproline; Glycyl-L-tyrosine; proton; Water; hexanesulfonate; Hg2+; Hypoxanthine; L-isoleucine; myo-inositol; Inosine; Isethionic acid; potassium; L-lactate; Lactose; L-leucine; Maltose; Maltohexaose; maltotriose; D-Mannose; D-Methionine; L-methionine; L-methionyl-L-alanine; L-methionine-R-sulfoxide; L-Methionine Sulfoxide; magnesium; Mn2+; D-Mannitol; 3-(n-Morpholino)Propanesulfonic Acid; methanesulfonate; Sodium; Ammonium; NMN; O2; Ornithine; Lead; Protoheme; hydrogenphosphate; (R)-Pantothenate; L-proline; Putrescine; Riboflavin; Salicin; D-glucitol; L-serine; sulfate; Spermidine; Succinate; Sucrose; sulfoacetate; Taurine; Thiamin; Thymidine; Trehalose; L-tryptophan; uracil; Uridine; L-valine; Xanthine; aldehydo-D-xylose; Zinc.

Genes: OMHG_RS06480, OMHG_RS14610, OMHG_RS05235, OMHG_RS06390, OMHG_RS05335, OMHG_RS10480, OMHG_RS05110, OMHG_RS05240, OMHG_RS05210, OMHG_RS06600, OMHG_RS05385, OMHG_RS12050, OMHG_RS11290, OMHG_RS10485, OMHG_RS12155, OMHG_RS10280, OMHG_RS05215, OMHG_RS07650, OMHG_RS04935, OMHG_RS11130, OMHG_RS05705, OMHG_RS14605, OMHG_RS16925, OMHG_RS03575, OMHG_RS16945, OMHG_RS11955, OMHG_RS06710, OMHG_RS10110, OMHG_RS06855, OMHG_RS17760, OMHG_RS12455, OMHG_RS06555, OMHG_RS16875, OMHG_RS06100, OMHG_RS06190, OMHG_RS17025, OMHG_RS11950, OMHG_RS16995, OMHG_RS11145, OMHG_RS17070, OMHG_RS16965, OMHG_RS12480, OMHG_RS05420, OMHG_RS00270, OMHG_RS11505, OMHG_RS11510, OMHG_RS11645, OMHG_RS16975, OMHG_RS08280, OMHG_RS09915, OMHG_RS11215, OMHG_RS16955, OMHG_RS14585, OMHG_RS16950, OMHG_RS16910, OMHG_RS03660, OMHG_RS16880, OMHG_RS17020, OMHG_RS16935, OMHG_RS11635, OMHG_RS16830, OMHG_RS16905, OMHG_RS12025, OMHG_RS05085, OMHG_RS16805, OMHG_RS16960, OMHG_RS16885, OMHG_RS16895, OMHG_RS17030, OMHG_RS05115, OMHG_RS12040, OMHG_RS14575, OMHG_RS06595, OMHG_RS16840, OMHG_RS06435, OMHG_RS16900, OMHG_RS05645, OMHG_RS16800, OMHG_RS16970, OMHG_RS05105, OMHG_RS16990, OMHG_RS16845, OMHG_RS17080, OMHG_RS16850, OMHG_RS11285, OMHG_RS10995, OMHG_RS18105, OMHG_RS16915, OMHG_RS14580, OMHG_RS16930, OMHG_RS16940, OMHG_RS12030, OMHG_RS06460, OMHG_RS16920, OMHG_RS11710, OMHG_RS11150, OMHG_RS16890, OMHG_RS05040, OMHG_RS17010, OMHG_RS16835, OMHG_RS06140, OMHG_RS06490, OMHG_RS05205, OMHG_RS11125, OMHG_RS05045, OMHG_RS17005, OMHG_RS10145, OMHG_RS06440